Oryzalide A biosynthesis

Organism: Oryza glumaepatula
Source: Plant Reactome R-OGU-9610720; GO: diterpene phytoalexin biosynthetic process (GO:0051502)

Inferred computationally, by protein orthology, from the curated rice pathway; names of forms and residue numbers follow that pathway's proteins.

Part of: Secondary metabolism

Steps in order:

1. ent-isokaurene biosynthesis
ent-copalyl diphosphate => diphosphate + ent-isokaurene
Location: plastid stroma
Enzyme or catalyst: OGLUM02G21550, ent-isokaurene synthase activity
Where:
  ent-copalyl diphosphate = 5beta,9alpha,10alpha-labda-8(20),13-dien-15-yl diphosphate
Followed by: step 2

2. ent-2alpha-hydroxyisokaurene biosynthesis
NADPH + O2 + ent-isokaurene => H2O + NADP+ + ent-2α-hydroxyisokaurene
Location: plastid stroma
Enzyme or catalyst: OGLUM02G21510 [plastid membrane], ent-isokaurene C2-hydroxylase activity (EC 1.14.14.76)
Where:
  ent-2α-hydroxyisokaurene = 2beta-hydroxy-ent-isokaurene

Genes (2): OGLUM02G21510, OGLUM02G21550